A KEGG organism pathway
Organism: Chlorocebus sabaeus (green monkey) (Eukaryotes > Animals > Mammals > Primates)
Derived from the reference map by orthology, which does not show that the pathway is active here.

## Interactions and regulation (reference wiring, genes placed by orthology)
  APAF1 activates CASP9.
  CASP9 activates CASP3.
  CASP1/103248363 [CASP1]/103248933 [CASP1] activates BID.
  TARDBP inhibits ND1 group (ND1, ND2, ND3, ND4, ND4L, ND5, ND6, NDUFV1, NDUFV2, NDUFV3, NDUFA1, NDUFA2, NDUFA3, COXFA4, COXFA4L2, NDUFA5, NDUFA6, NDUFA7, NDUFA8, NDUFA9, NDUFA10, NDUFAB1, NDUFA11, NDUFA12, NDUFA13, NDUFB1, NDUFB2, NDUFB3, NDUFB4, NDUFB5, NDUFB6, NDUFB7, NDUFB8, NDUFB9, NDUFB10, NDUFB11, NDUFS1, NDUFS2, NDUFS3, NDUFS4, NDUFS6, NDUFS7, NDUFS8, NDUFC1, NDUFC2, 103244309 [NDUFA3], 103244129 [NDUFA4], 103219870 [NDUFA5], 103225256 [NDUFA6], 103228104 [NDUFB4], 103228810 [NDUFS5], 103236524 [NDUFS5]).
  BCL2L1 has lost its interaction with 103219556 [CYC] group (103219556 [CYC], 103224843 [CYC], 103225665 [CYC], 103228018 [CYC], 103239827 [CYC], 103240990 [CYC], 103244190 [CYC]).
  103219556 [CYC] group activates CASP9.
  BAX indirectly activates 103219556 [CYC] group.
  BAD indirectly activates 103219556 [CYC] group.
  BCL2 binds SOD1/103248206 [SOD1].
  SOD1/103248206 [SOD1] activates Superoxide/Hydrogen peroxide/Peroxynitrite.
  SOD1/103248206 [SOD1] inhibits BCL2, TOMM40L/TOMM40 and VDAC1.
  SOD1/103248206 [SOD1] indirectly inhibits SDHA group (SDHA, SDHB, SDHC, SDHD, 103215235 [SDHA], 103216985 [SDHC], 103225005 [SDHC], 103240581 [SDHD]) and COX3 group (COX3, COX1, COX2, COX4I1, COX4I2, COX5A, COX5B, COX6A2, COX6A1, COX6B2, COX6C, COX7A2L, COX7A2, COX7B, COX7B2, COX8C, 103242353 [COX6B], 103231597 [COX7C]).
  Superoxide/Hydrogen peroxide/Peroxynitrite inhibits SLC1A2.
  BCL2 has lost its interaction with 103219556 [CYC] group.
  ALS2 binds RAC1.
  ALS2 has lost its interaction with RAB5A.
  NOS2/103242598 [NOS2] activates Nitric oxide.
  PINK1 activates PRKN.
  The complex of TBK1 + TANK activates SMCR8 by phosphorylation.
  The complex of TBK1 + TANK has lost its interaction with OPTN and SQSTM1.
  SQSTM1 has lost its interaction with MAP1LC3C group (MAP1LC3C, MAP1LC3B, MAP1LC3A, 103219881 [MAP1LC]).
  OPTN has lost its interaction with MAP1LC3C group.
  MTOR inhibits the complex of ULK1/ULK2 + ATG13 + RB1CC1 + ATG101 by phosphorylation.
  The complex of C12H9orf72 + WDR41 + SMCR8 activates RAB8A/RAB39B.
  RAB1A has lost its interaction with C12H9orf72.
  C12H9orf72 has lost its interaction with the complex of ULK1/ULK2 + ATG13 + RB1CC1 + ATG101.
  AMBRA1 activates the complex of BECN2/BECN1 + PIK3R4 + NRBF2 + PIK3C3 + ATG14 by phosphorylation.
  The complex of BECN2/BECN1 + PIK3R4 + NRBF2 + PIK3C3 + ATG14 activates 1-Phosphatidyl-1D-myo-inositol 3-phosphate.
  1-Phosphatidyl-1D-myo-inositol 3-phosphate activates WIPI1/WIPI2.
  ATG2B/ATG2A binds WIPI1/WIPI2.
  SOD1/103248206 [SOD1] inhibits the complex of PSMA6 group (PSMA6, PSMA2, PSMA4, PSMA8, PSMA7, PSMA5, PSMA1, PSMA3, PSMB6, PSMB7, PSMB3, PSMB2, PSMB5, PSMB1, PSMB4) + PSMC2 group (PSMC2, PSMC1, PSMC4, PSMC6, PSMC3, PSMC5, PSMD2, PSMD1, PSMD3, PSMD9, PSMD12, PSMD11, PSMD6, PSMD7, PSMD13, PSMD4, PSMD14, PSMD8, ADRM1, SEM1, 103223878 [PSMD7]) by phosphorylation.
  SOD1/103248206 [SOD1] has lost its interaction with PPP3CC group (PPP3CC, PPP3CB, PPP3CA, PPP3R2, PPP3R1).
  SOD1/103248206 [SOD1] inhibits DERL1.
  PPP3CC group has lost its interaction with TARDBP.
  TARDBP indirectly inhibits the complex of PSMA6 group + PSMC2 group.
  The complex of ULK1/ULK2 + ATG13 + ATG101 activates the complex of BECN2/BECN1 + PIK3R4 + NRBF2 + PIK3C3 + ATG14 by phosphorylation.
  NCBP1 binds RNA.
  NXF3 group (NXF3, NXF1, 103232373 [NXF], 103232389 [NXF], 103232394 [NXF]) binds RNA.
  ALYREF binds RNA.
  NXT1/NXT2 binds RNA.
  SRSF3/SRSF7 binds RNA.
  The complex of PRKN + HDAC6 activates TARDBP by ubiquitination.
  TARDBP has lost its interaction with RNA.
  FUS has lost its interaction with RNA.
  ATXN2L/ATXN2 has lost its interaction with RNA.
  HNRNPA1L2 group (HNRNPA1L2, HNRNPA3, HNRNPA1, HNRNPA2B1, 103221037 [HNRNPA1_3], 103227326 [HNRNPA1_3], 103227426 [HNRNPA1_3], 103244143 [HNRNPA1_3], 103247992 [HNRNPA1_3]) has lost its interaction with RNA.
  L-Glutamate activates GRIA1 group (GRIA1, GRIA2, GRIN1, GRIN2A, GRIN2B, GRIN2C, GRIN2D).
  SOD1/103248206 [SOD1] inhibits HSPA5 by phosphorylation.
  HSPA5 inhibits ATF6, ERN1 and EIF2AK3 by phosphorylation.
  ERN1 activates XBP1 and TRAF2.
  TRAF2 activates MAP3K5 and 103248368 [CASP12].
  ATF6 induces expression of DDIT3.
  EIF2AK3 activates EIF2S1.
  EIF2S1 activates ATF4.
  ATF4 induces expression of DDIT3.
  CHCHD10 has lost its interaction with TARDBP.
  VAPB inhibits ATF6 by phosphorylation.
  TNFRSF1A/TNFRSF1B activates DAXX.
  DAXX activates MAP3K5.
  MAP3K5 activates MAP2K3 and MAP2K6 by phosphorylation.
  MAP2K6 activates MAPK13 group (MAPK13, MAPK14, MAPK11, MAPK12) by phosphorylation.
  MAPK13 group phosphorylates NEFL, NEFM and NEFH.
  NEFH inhibits KIF5C group (KIF5C, KIF5B, KIF5A, KLC4, KLC2, KLC3, 103229927 [KLC]).
  NEFM inhibits KIF5C group.
  NEFL inhibits KIF5C group.
  MAP2K3 activates MAPK13 group by phosphorylation.
  NRG1 group (NRG1, NRG2, NRG3, NRG4) has lost its interaction with ERBB4.
  Copper activates SOD1/103248206 [SOD1].
  SOD1/103248206 [SOD1] activates Hydrogen peroxide.
  GPX8 group (GPX8, GPX5, GPX6, GPX7, GPX1, GPX2, GPX3) activates H2O.
  CAT activates H2O.
  SOD1/103248206 [SOD1] activates Hydroxyl radical.
  Hydroxyl radical inhibits NEFL, NEFM and NEFH.
  SOD1/103248206 [SOD1] inhibits NEFL.
  PRPH binds NEFL, NEFM and NEFH.
  SOD1/103248206 [SOD1] inhibits the complex of HAP1 + DCTN1 group (DCTN1, DCTN2, DCTN3, DCTN4, DCTN5, DCTN6, ACTR1A, ACTR1B, ACTR10, 103237427 [DCTN4]) + DNAH5 group (DNAH5, DNAH7, DNAH6, DNAH8, DNAH11, DNAH1, DNAH12, DNAH3, DNAH14, DNAH10, DNAH9, DNAH2, DNAH17, DNALI1, DNAI1, DNAI2, DNAL1, DNAL4).

## Genes
  SDHA (103215231): succinate dehydrogenase complex flavoprotein subunit [K00234; EC 1.3.5.1]
  103215235: succinate dehydrogenase [ubiquinone] flavoprotein subunit [K00234; EC 1.3.5.1]
  SDHB (103225507): succinate dehydrogenase complex iron sulfur subunit [K00235; EC 1.3.5.1]
  103216985: succinate dehydrogenase cytochrome b560 subunit [K00236]
  SDHC (103223678): succinate dehydrogenase complex subunit [K00236]
  103225005: succinate dehydrogenase cytochrome b560 subunit [K00236]
  103240581: succinate dehydrogenase [ubiquinone] cytochrome b small subunit [K00237]
  SDHD (103248461): succinate dehydrogenase complex subunit [K00237]
  UQCRFS1 (103234417): cytochrome b-c1 complex subunit Rieske [K00411; EC 7.1.1.8]
  CYTB (4097500): cytochrome b [K00412]
  CYC1 (103237609): cytochrome c1 [K00413]
  UQCRC1 (103227597): ubiquinol-cytochrome c reductase core protein I [K00414]
  UQCRC2 (103229564): ubiquinol-cytochrome c reductase core protein II [K00415]
  103218927: cytochrome b-c1 complex subunit 6 [K00416]
  UQCRH (103224893): ubiquinol-cytochrome c reductase hinge protein [K00416]
  UQCRB (103237165): cytochrome b-c1 complex subunit 7 [K00417]
  UQCRQ (103244527): ubiquinol-cytochrome c reductase complex III subunit VII [K00418]
  UQCR10 (103223148): ubiquinol-cytochrome c reductase, complex III subunit X [K00419]
  UQCR11 (103233614): cytochrome b-c1 complex subunit 10 [K00420]
  GPX8 (103221463): glutathione peroxidase 8 (putative) [K00432; EC 1.11.1.9]
  GPX5 (103221912): glutathione peroxidase 5 [K00432; EC 1.11.1.9]
  GPX6 (103221913): glutathione peroxidase 6 [K00432; EC 1.11.1.9]
  GPX7 (103224807): glutathione peroxidase 7 [K00432; EC 1.11.1.9]
  GPX1 (103227628): glutathione peroxidase 1 [K00432; EC 1.11.1.9]
  GPX2 (103229177): glutathione peroxidase 2 [K00432; EC 1.11.1.9]
  GPX3 (103244806): glutathione peroxidase 3 [K00432; EC 1.11.1.9]
  PIK3C3 (103222505): phosphatidylinositol 3-kinase catalytic subunit type 3 [K00914; EC 2.7.1.137]
  103248363: caspase-1-like [K01370; EC 3.4.22.36]
  CASP1 (103248365): caspase 1 [K01370; EC 3.4.22.36]
  103248933: caspase-1-like [K01370; EC 3.4.22.36]
  APAF1 (103238923): apoptotic peptidase activating factor 1 [K02084]
  ATP8 (4097492): ATP synthase F0 subunit 8 [K02125]
  ATP6 (4097493): ATP synthase F0 subunit 6 [K02126]
  ATP5PB (103224226): ATP synthase, H+ transporting, mitochondrial Fo complex subunit B1 [K02127]
  103214808: ATP synthase F(0) complex subunit C1 [K02128]
  ATP5MC3 (103217364): ATP synthase, H+ transporting, mitochondrial Fo complex subunit C3 (subunit 9) [K02128]
  103233760: ATP synthase F(0) complex subunit C1 [K02128]
  ATP5MC2 (103238407): ATP synthase, H+ transporting, mitochondrial Fo complex subunit C2 (subunit 9) [K02128]
  ATP5MC1 (103243629): ATP synthase, H+ transporting, mitochondrial Fo complex subunit C1 (subunit 9) [K02128]
  ATP5PF (103217773): ATP synthase, H+ transporting, mitochondrial Fo complex subunit F6 [K02131]
  ATP5F1A (103222477): ATP synthase, H+ transporting, mitochondrial F1 complex, alpha subunit 1, cardiac muscle [K02132]
  ATP5F1B (103238538): ATP synthase, H+ transporting, mitochondrial F1 complex, beta polypeptide [K02133; EC 7.1.2.2]
  ATP5F1D (103233597): ATP synthase, H+ transporting, mitochondrial F1 complex, delta subunit [K02134]
  ATP5F1E (103243426): ATP synthase, H+ transporting, mitochondrial F1 complex, epsilon subunit [K02135]
  ATP5F1C (103237855): ATP synthase, H+ transporting, mitochondrial F1 complex, gamma polypeptide 1 [K02136]
  ATP5PO (103216644): ATP synthase, H+ transporting, mitochondrial F1 complex, O subunit [K02137]
  103236222: ATP synthase subunit d [K02138]
  ATP5PD (103243059): ATP synthase, H+ transporting, mitochondrial Fo complex subunit [K02138]
  BAD (103233293): BCL2 associated agonist of cell death [K02158]
  BAX (103235004): BCL2 associated X, apoptosis regulator [K02159]
  BCL2 (103244166): BCL2, apoptosis regulator [K02161]
  CASP3 (103236614): caspase 3 [K02187; EC 3.4.22.56]
  COX1 (4097490): cytochrome c oxidase subunit I [K02256; EC 7.1.1.9]
  COX2 (4097491): cytochrome c oxidase subunit II [K02261]
  COX3 (4097494): cytochrome c oxidase subunit III [K02262]
  COX4I1 (103233412): cytochrome c oxidase subunit 4 isoform 1 [K02263]
  COX4I2 (103248003): cytochrome c oxidase subunit 4I2 [K02263]
  COX5A (103245320): cytochrome c oxidase subunit 5A, mitochondrial [K02264]
  COX5B (103241089): cytochrome c oxidase subunit 5B [K02265]
  COX6A2 (103231423): cytochrome c oxidase subunit 6A2 [K02266]
  COX6A1 (103239250): cytochrome c oxidase subunit 6A1 [K02266]
  COX6B2 (103235309): cytochrome c oxidase subunit 6B2 [K02267]
  103242353: uncharacterized protein LOC103242353 [K02267]
  COX6C (103237200): cytochrome c oxidase subunit 6C [K02268]
  COX7A2L (103220405): cytochrome c oxidase subunit 7A2 like [K02270]
  COX7A2 (103243885): cytochrome c oxidase subunit 7A2, mitochondrial [K02270]
  COX7B (103232235): cytochrome c oxidase subunit 7B, mitochondrial [K02271]
  COX7B2 (103246147): cytochrome c oxidase subunit 7B2, mitochondrial [K02271]
  103231597: cytochrome c oxidase subunit 7C [K02272]
  COX8C (103229590): cytochrome c oxidase subunit 8C [K02273]
  DAXX (103221662): death domain associated protein [K02308]
  PSMA1 (103239807): proteasome subunit alpha 1 [K02725; EC 3.4.25.1]
  PSMA2 (103226162): proteasome subunit alpha 2 [K02726; EC 3.4.25.1]
  PSMA3 (103229087): proteasome subunit alpha 3 [K02727; EC 3.4.25.1]
  PSMA4 (103245250): proteasome subunit alpha 4 [K02728; EC 3.4.25.1]
  PSMA5 (103224293): proteasome subunit alpha 5 [K02729; EC 3.4.25.1]
  PSMA6 (103228819): proteasome subunit alpha 6 [K02730; EC 3.4.25.1]
  PSMA8 (103222611): proteasome subunit alpha 8 [K02731; EC 3.4.25.1]
  PSMA7 (103243135): proteasome subunit alpha 7 [K02731; EC 3.4.25.1]
  PSMB1 (103240980): proteasome subunit beta 1 [K02732; EC 3.4.25.1]
  PSMB2 (103225129): proteasome subunit beta 2 [K02734; EC 3.4.25.1]
  PSMB3 (103243561): proteasome subunit beta 3 [K02735; EC 3.4.25.1]
  PSMB4 (103224033): proteasome subunit beta 4 [K02736; EC 3.4.25.1]
  PSMB5 (103231457): proteasome subunit beta 5 [K02737; EC 3.4.25.1]
  PSMB6 (103242203): proteasome subunit beta 6 [K02738; EC 3.4.25.1]
  PSMB7 (103239889): proteasome subunit beta 7 [K02739; EC 3.4.25.1]
  PSMD2 (103221134): proteasome 26S subunit, non-ATPase 2 [K03028]
  PSMD4 (103224043): proteasome 26S subunit, non-ATPase 4 [K03029]
  PSMD14 (103217175): proteasome 26S subunit, non-ATPase 14 [K03030]
  PSMD8 (103234629): proteasome 26S subunit, non-ATPase 8 [K03031]
  PSMD1 (103218332): proteasome 26S subunit, non-ATPase 1 [K03032]
  PSMD3 (103243526): proteasome 26S subunit, non-ATPase 3 [K03033]
  PSMD12 (103243162): proteasome 26S subunit, non-ATPase 12 [K03035]
  PSMD11 (103242697): proteasome 26S subunit, non-ATPase 11 [K03036]
  PSMD6 (103227837): proteasome 26S subunit, non-ATPase 6 [K03037]
  103223878: 26S proteasome non-ATPase regulatory subunit 7-like [K03038]
  PSMD7 (103233205): proteasome 26S subunit, non-ATPase 7 [K03038]
  PSMD13 (103241732): proteasome 26S subunit, non-ATPase 13 [K03039]
  PSMC2 (103226684): proteasome 26S subunit, ATPase 2 [K03061]
  PSMC1 (103229536): proteasome 26S subunit, ATPase 1 [K03062]
  PSMC4 (103234690): proteasome 26S subunit, ATPase 4 [K03063]
  PSMC6 (103228995): proteasome 26S subunit, ATPase 6 [K03064]
  PSMC3 (103236098): proteasome 26S subunit, ATPase 3 [K03065]
  PSMC5 (103243218): proteasome 26S subunit, ATPase 5 [K03066]
  TNFRSF1A (103218446): TNF receptor superfamily member 1A [K03158]
  TRAF2 (103239600): TNF receptor associated factor 2 [K03173; EC 2.3.2.27]
  EIF2S1 (103229205): eukaryotic translation initiation factor 2 subunit alpha [K03237]
  CAT (103237927): catalase [K03781; EC 1.11.1.6]
  ND1 (4097488): NADH dehydrogenase subunit 1 [K03878; EC 7.1.1.2]
  ND2 (4097489): NADH dehydrogenase subunit 2 [K03879; EC 7.1.1.2]
  ND3 (4097495): NADH dehydrogenase subunit 3 [K03880; EC 7.1.1.2]
  ND4 (4097497): NADH dehydrogenase subunit 4 [K03881; EC 7.1.1.2]
  ND4L (4097496): NADH dehydrogenase subunit 4L [K03882; EC 7.1.1.2]
  ND5 (4097498): NADH dehydrogenase subunit 5 [K03883; EC 7.1.1.2]
  ND6 (4097499): NADH dehydrogenase subunit 6 [K03884; EC 7.1.1.2]
  NDUFS1 (103217702): NADH:ubiquinone oxidoreductase core subunit S1 [K03934; EC 7.1.1.2]
  NDUFS2 (103223688): NADH:ubiquinone oxidoreductase core subunit S2 [K03935; EC 7.1.1.2]
  NDUFS3 (103236018): NADH:ubiquinone oxidoreductase core subunit S3 [K03936; EC 7.1.1.2]
  NDUFS4 (103221350): NADH:ubiquinone oxidoreductase subunit S4 [K03937]
  103228810: NADH dehydrogenase [ubiquinone] iron-sulfur protein 5 [K03938]
  103236524: NADH dehydrogenase [ubiquinone] iron-sulfur protein 5-like [K03938]
  NDUFS6 (103214941): NADH:ubiquinone oxidoreductase subunit S6 [K03939]
  NDUFS7 (103233605): NADH:ubiquinone oxidoreductase core subunit S7 [K03940; EC 7.1.1.2]
  NDUFS8 (103215835): NADH:ubiquinone oxidoreductase core subunit S8 [K03941; EC 7.1.1.2]
  NDUFV1 (103216555): NADH:ubiquinone oxidoreductase core subunit V1 [K03942; EC 7.1.1.2]
  NDUFV2 (103222752): NADH:ubiquinone oxidoreductase core subunit V2 [K03943; EC 7.1.1.2]
  NDUFV3 (103219478): NADH:ubiquinone oxidoreductase subunit V3 [K03944]
  NDUFA1 (103247345): NADH:ubiquinone oxidoreductase subunit A1 [K03945]
  NDUFA2 (103244665): NADH:ubiquinone oxidoreductase subunit A2 [K03946]
  NDUFA3 (103235239): NADH:ubiquinone oxidoreductase subunit A3 [K03947]
  103244309: NADH dehydrogenase [ubiquinone] 1 alpha subcomplex subunit 3 [K03947]
  COXFA4 (103226480): NDUFA4, mitochondrial complex associated [K03948]
  COXFA4L2 (103238561): NDUFA4, mitochondrial complex associated like 2 [K03948]
  103244129: NADH dehydrogenase [ubiquinone] 1 alpha subcomplex subunit 4 [K03948]
  103219870: uncharacterized LOC103219870 [K03949]
  NDUFA5 (103226813): NADH:ubiquinone oxidoreductase subunit A5 [K03949]
  NDUFA6 (103223414): NADH:ubiquinone oxidoreductase subunit A6 [K03950]
  103225256: NADH dehydrogenase [ubiquinone] 1 alpha subcomplex subunit 6-like [K03950]
  NDUFA7 (103233836): NADH:ubiquinone oxidoreductase subunit A7 [K03951]
  NDUFA8 (103218895): NADH:ubiquinone oxidoreductase subunit A8 [K03952]
  NDUFA9 (103218424): NADH:ubiquinone oxidoreductase subunit A9 [K03953]
  NDUFA10 (103218204): NADH:ubiquinone oxidoreductase subunit A10 [K03954]
  NDUFAB1 (103229745): NADH:ubiquinone oxidoreductase subunit AB1 [K03955]
  NDUFA11 (103233757): NADH:ubiquinone oxidoreductase subunit A11 [K03956]
  NDUFB1 (103229567): NADH:ubiquinone oxidoreductase subunit B1 [K03957]
  NDUFB2 (103227023): NADH:ubiquinone oxidoreductase subunit B2 [K03958]
  NDUFB3 (103217629): NADH:ubiquinone oxidoreductase subunit B3 [K03959]
  103228104: NADH dehydrogenase [ubiquinone] 1 beta subcomplex subunit 4-like [K03960]
  NDUFB4 (103228205): NADH:ubiquinone oxidoreductase subunit B4 [K03960]
  NDUFB5 (103221202): NADH:ubiquinone oxidoreductase subunit B5 [K03961]
  NDUFB6 (103219306): NADH:ubiquinone oxidoreductase subunit B6 [K03962]
  NDUFB7 (103234046): NADH:ubiquinone oxidoreductase subunit B7 [K03963]
  NDUFB8 (103216390): NADH:ubiquinone oxidoreductase subunit B8 [K03964]
  NDUFB9 (103237406): NADH:ubiquinone oxidoreductase subunit B9 [K03965]
  NDUFB10 (103226429): NADH:ubiquinone oxidoreductase subunit B10 [K03966]
  NDUFC1 (103236278): NADH:ubiquinone oxidoreductase subunit C1 [K03967]
  NDUFC2 (103248104): NADH:ubiquinone oxidoreductase subunit C2 [K03968]
  PPP3CC (103215459): protein phosphatase 3 catalytic subunit gamma [K04348; EC 3.1.3.16]
  PPP3CB (103215997): protein phosphatase 3 catalytic subunit beta [K04348; EC 3.1.3.16]
  PPP3CA (103236040): protein phosphatase 3 catalytic subunit alpha [K04348; EC 3.1.3.16]
  ATF4 (103223345): activating transcription factor 4 [K04374]
  RAC1 (103246815): ras-related C3 botulinum toxin substrate 1 (rho family, small GTP binding protein Rac1) [K04392]
  CASP9 (103225550): caspase 9 [K04399; EC 3.4.22.62]
  MAP3K5 (103240310): mitogen-activated protein kinase kinase kinase 5 [K04426; EC 2.7.11.25]
  MAP2K3 (103242535): mitogen-activated protein kinase kinase 3 [K04432; EC 2.7.12.2]
  MAP2K6 (103243132): mitogen-activated protein kinase kinase 6 [K04433; EC 2.7.12.2]
  MAPK13 (103221595): mitogen-activated protein kinase 13 [K04441; EC 2.7.11.24]
  MAPK14 (103221596): mitogen-activated protein kinase 14 [K04441; EC 2.7.11.24]
  MAPK11 (103223551): mitogen-activated protein kinase 11 [K04441; EC 2.7.11.24]
  MAPK12 (103223553): mitogen-activated protein kinase 12 [K04441; EC 2.7.11.24]
  TP53 (103242323): tumor protein p53 [K04451]
  DDIT3 (103238566): DNA damage inducible transcript 3 [K04452]
  UBQLN1 (103219664): ubiquilin 1 [K04523]
  UBQLN4 (103225869): ubiquilin 4 [K04523]
  UBQLN2 (103232056): ubiquilin 2 [K04523]
  UBQLN3 (103247895): ubiquilin 3 [K04523]
  PRKN (103240862): parkin RBR E3 ubiquitin protein ligase [K04556; EC 2.3.2.31]
  SOD1 (103217172): superoxide dismutase 1 [K04565; EC 1.15.1.1]
  103248206: superoxide dismutase [Cu-Zn] [K04565; EC 1.15.1.1]
  CCS (103221941): copper chaperone for superoxide dismutase [K04569]
  BCL2L1 (103248011): BCL2 like 1 [K04570]
  NEFL (103215500): neurofilament light [K04572]
  NEFM (103215499): neurofilament medium [K04573]
  NEFH (103223139): neurofilament heavy [K04574]
  ALS2 (103217652): ALS2, alsin Rho guanine nucleotide exchange factor [K04575]
  HAP1 (103243441): huntingtin associated protein 1 [K04647]
  DCTN1 (103220033): dynactin subunit 1 [K04648]
  BID (103222876): BH3 interacting domain death agonist [K04726]
  103248368: caspase-12 [K04741; EC 3.4.22.-]
  ITPR3 (103221654): inositol 1,4,5-trisphosphate receptor type 3 [K04960]
  ERBB4 (103217777): erb-b2 receptor tyrosine kinase 4 [K05085; EC 2.7.10.1]
  TNFRSF1B (103225587): TNF receptor superfamily member 1B [K05141]
  GRIA1 (103244826): glutamate ionotropic receptor AMPA type subunit 1 [K05197]
  GRIA2 (103236440): glutamate ionotropic receptor AMPA type subunit 2 [K05198]
  GRIN1 (103239575): glutamate ionotropic receptor NMDA type subunit 1 [K05208]
  GRIN2A (103228072): glutamate ionotropic receptor NMDA type subunit 2A [K05209]
  GRIN2B (103218664): glutamate ionotropic receptor NMDA type subunit 2B [K05210]
  GRIN2C (103243074): glutamate ionotropic receptor NMDA type subunit 2C [K05211]
  GRIN2D (103234973): glutamate ionotropic receptor NMDA type subunit 2D [K05212]
  TBK1 (103238638): TANK binding kinase 1 [K05410; EC 2.7.11.10]
  NRG1 (103215594): neuregulin 1 [K05455]
  NRG2 (103244652): neuregulin 2 [K05456]
  NRG3 (103215909): neuregulin 3 [K05457]
  NRG4 (103245284): neuregulin 4 [K05458]
  SLC1A2 (103237679): solute carrier family 1 member 2 [K05613]
  PINK1 (103225450): PTEN induced putative kinase 1 [K05688; EC 2.7.11.1]
  103215020: actin, cytoplasmic 2-like [K05692]
  103217237: actin, cytoplasmic 2-like [K05692]
  103219323: actin, cytoplasmic 1 [K05692]
  103230823: actin-like [K05692]
  103240948: actin, cytoplasmic 2-like [K05692]
  ACTG1 (103243719): actin gamma 1 [K05692]
  ACTB (103246953): actin beta [K05692]
  103221840: profilin-2-like [K05759]
  PFN1 (103242213): profilin 1 [K05759]
  PFN3 (103245051): profilin 3 [K05759]
  VDAC1 (103244541): voltage dependent anion channel 1 [K05862]
  PPP3R2 (103219106): protein phosphatase 3 regulatory subunit B, beta [K06268]
  PPP3R1 (103220127): protein phosphatase 3 regulatory subunit B, alpha [K06268]
  ADRM1 (103243081): adhesion regulating molecule 1 [K06691]
  PSMD9 (103239294): proteasome 26S subunit, non-ATPase 9 [K06693]
  MTOR (103225615): mechanistic target of rapamycin [K07203; EC 2.7.11.1]
  TUBA3E (103216844): tubulin alpha 3e [K07374]
  TUBA4A (103217904): tubulin alpha 4a [K07374]
  TUBA8 (103222884): tubulin alpha 8 [K07374]
  TUBAL3 (103237818): tubulin alpha like 3 [K07374]
  TUBA1B (103238260): tubulin alpha 1b [K07374]
  TUBA1A (103238261): tubulin alpha 1a [K07374]
  103238262: tubulin alpha-1C chain [K07374]
  103247857: tubulin alpha-3 chain [K07374]
  TUBB (103221819): tubulin beta class I [K07375]
  TUBB2A (103222274): tubulin beta-2B chain-like [K07375]
  103222280: tubulin beta-2B chain [K07375]
  TUBB6 (103222808): tubulin beta 6 class V [K07375]
  TUBB3 (103233496): tubulin beta-3 chain [K07375]
  103233776: tubulin beta-4A chain-like [K07375]
  TUBB4A (103233777): tubulin beta-4A chain [K07375]
  103239540: tubulin beta-8 chain [K07375]
  TUBB4B (103239564): tubulin beta 4B class IVb [K07375]
  TUBB1 (103243432): tubulin beta 1 class VI [K07375]
  PRPH (103238263): peripherin [K07607]
  RAB1A (103220152): RAB1A, member RAS oncogene family [K07874]
  RAB5A (103241745): RAB5A, member RAS oncogene family [K07887]
  RAB8A (103234098): RAB8A, member RAS oncogene family [K07901]
  RAB39B (103232859): RAB39B, member RAS oncogene family [K07925]
  ULK2 (103242520): unc-51 like autophagy activating kinase 2 [K08269; EC 2.7.11.1]
  ATG13 (103236386): autophagy related 13 [K08331]
  PIK3R4 (103241695): phosphoinositide-3-kinase regulatory subunit 4 [K08333; EC 2.7.11.1]
  BECN2 (103230857): beclin-2 [K08334]
  BECN1 (103243387): beclin 1 [K08334]
  103219556: cytochrome c-like [K08738]
  103224843: cytochrome c-like [K08738]
  103225665: cytochrome c-like [K08738]
  103228018: cytochrome c-like [K08738]
  103239827: cytochrome c [K08738]
  103240990: cytochrome c-like [K08738]
  103244190: cytochrome c-like [K08738]
  ERN1 (103243204): endoplasmic reticulum to nucleus signaling 1 [K08852; EC 2.7.11.1, 3.1.26.-]
  EIF2AK3 (103241350): eukaryotic translation initiation factor 2 alpha kinase 3 [K08860; EC 2.7.11.1]
  XBP1 (103223125): X-box binding protein 1 [K09027]
  ATF6 (103223664): activating transcription factor 6 [K09054]
  TPR (103230424): translocated promoter region, nuclear basket protein [K09291]
  HSPA5 (103239874): heat shock protein family [K09490; EC 5.6.1.10]
  KIF5C (103217064): kinesin family member 5C [K10396; EC 5.6.1.3]
  KIF5B (103238089): kinesin family member 5B [K10396; EC 5.6.1.3]
  KIF5A (103239501): kinesin family member 5A [K10396; EC 5.6.1.3]
  KLC4 (103221478): kinesin light chain 4 [K10407]
  KLC2 (103224193): kinesin light chain 2 [K10407]
  103229927: kinesin light chain 1 [K10407]
  KLC3 (103234862): kinesin light chain 3 [K10407]
  DNAH5 (103215018): dynein axonemal heavy chain 5 [K10408]
  DNAH7 (103217562): dynein axonemal heavy chain 7 [K10408]
  DNAH6 (103219964): dynein axonemal heavy chain 6 [K10408]
  DNAH8 (103221558): dynein axonemal heavy chain 8 [K10408]
  DNAH11 (103226396): dynein axonemal heavy chain 11 [K10408]
  DNAH1 (103227730): dynein axonemal heavy chain 1 [K10408]
  DNAH12 (103227792): dynein axonemal heavy chain 12 [K10408]
  DNAH3 (103229471): dynein axonemal heavy chain 3 [K10408]
  DNAH14 (103230008): dynein axonemal heavy chain 14 [K10408]
  DNAH10 (103239344): dynein axonemal heavy chain 10 [K10408]
  DNAH9 (103242398): dynein axonemal heavy chain 9 [K10408]
  DNAH2 (103242564): dynein axonemal heavy chain 2 [K10408]
  DNAH17 (103243660): dynein axonemal heavy chain 17 [K10408]
  DNAI1 (103219265): dynein axonemal intermediate chain 1 [K10409]
  DNALI1 (103225093): dynein axonemal light intermediate chain 1 [K10410]
  DNAL1 (103229310): dynein axonemal light chain 1 [K10411]
  DNAL4 (103223328): dynein axonemal light chain 4 [K10412]
  DCTN2 (103238574): dynactin subunit 2 [K10424]
  DCTN3 (103219258): dynactin subunit 3 [K10425]
  103237427: dynactin subunit 4-like [K10426]
  DCTN4 (103244802): dynactin subunit 4 [K10426]
  DCTN5 (103229803): dynactin subunit 5 [K10427]
  DCTN6 (103215570): dynactin subunit 6 [K10428]
  103219881: microtubule-associated proteins 1A/1B light chain 3B [K10435]
  MAP1LC3C (103230861): microtubule associated protein 1 light chain 3 gamma [K10435]
  MAP1LC3B (103233426): microtubule associated protein 1 light chain 3 beta [K10435]
  MAP1LC3A (103248775): microtubule associated protein 1 light chain 3 alpha [K10435]
  SETX (103239724): senataxin [K10706; EC 5.6.2.5, 5.6.2.3]
  VAPB (103243598): VAMP associated protein B and C [K10707]
  SEM1 (103226516): SEM1, 26S proteasome complex subunit [K10881]
  DNAI2 (103243095): dynein axonemal intermediate chain 2 [K11143]
  NDUFB11 (103231882): NADH:ubiquinone oxidoreductase subunit B11 [K11351]
  NDUFA12 (103238888): NADH:ubiquinone oxidoreductase subunit A12 [K11352]
  NDUFA13 (103234228): NADH:ubiquinone oxidoreductase subunit A13 [K11353]
  HDAC6 (103231941): histone deacetylase 6 [K11407; EC 3.5.1.98]
  TOMM40L (103223683): translocase of outer mitochondrial membrane 40 like [K11518]
  TOMM40 (103234840): translocase of outer mitochondrial membrane 40 [K11518]
  DERL1 (103237376): derlin 1 [K11519]
  RANBP2 (103241220): RAN binding protein 2 [K12172; EC 2.3.2.-]
  CHMP2B (103228544): charged multivesicular body protein 2B [K12192]
  TANK (103217178): TRAF family member associated NFKB activator [K12650]
  HNRNPA1L2 (103214464): heterogeneous nuclear ribonucleoprotein A1-like [K12741]
  HNRNPA3 (103217391): heterogeneous nuclear ribonucleoprotein A3 [K12741]
  103221037: heterogeneous nuclear ribonucleoprotein A1-like [K12741]
  103227326: heterogeneous nuclear ribonucleoprotein A3-like [K12741]
  103227426: DAZ-associated protein 1-like [K12741]
  HNRNPA1 (103238430): heterogeneous nuclear ribonucleoprotein A1 [K12741]
  103244143: heterogeneous nuclear ribonucleoprotein A1-like [K12741]
  103247992: heterogeneous nuclear ribonucleoprotein A1-like [K12741]
  ALYREF (103243737): Aly/REF export factor [K12881]
  NCBP1 (103219162): nuclear cap binding protein subunit 1 [K12882]
  SRSF3 (103221587): serine and arginine rich splicing factor 3 [K12892]
  SRSF7 (103220450): serine and arginine rich splicing factor 7 [K12896]
  FUS (103231346): FUS RNA binding protein [K13098]
  HNRNPA2B1 (103226345): heterogeneous nuclear ribonucleoprotein A2/B1 [K13158]
  MATR3 (103244630): matrin 3 [K13213]
  103242598: nitric oxide synthase [K13241; EC 1.14.13.39]
  NOS2 (103242600): nitric oxide synthase 2 [K13241; EC 1.14.13.39]
  VCP (103219235): valosin containing protein [K13525]
  SEC13 (103228003): SEC13 homolog, nuclear pore and COPII coat complex component [K14004]
  103232373: uncharacterized LOC103232373 [K14284]
  103232389: nuclear RNA export factor 2-like [K14284]
  103232394: nuclear RNA export factor 2 [K14284]
  NXF3 (103232396): nuclear RNA export factor 3 [K14284]
  NXF1 (103233854): nuclear RNA export factor 1 [K14284]
  NXT1 (103215397): nuclear transport factor 2 like export factor 1 [K14285]
  NXT2 (103232476): nuclear transport factor 2 like export factor 2 [K14285]
  NUP50 (103223468): nucleoporin 50 [K14295]
  NUP153 (103222108): nucleoporin 153 [K14296]
  NUP98 (103247974): nucleoporin 98 [K14297]
  RAE1 (103243755): ribonucleic acid export 1 [K14298]
  SEH1L (103222823): SEH1 like nucleoporin [K14299]
  NUP133 (103230723): nucleoporin 133 [K14300]
  NUP107 (103238683): nucleoporin 107 [K14301]
  NUP37 (103238956): nucleoporin 37 [K14302]
  NUP160 (103242074): nucleoporin 160 [K14303]
  NUP85 (103243053): nucleoporin 85 [K14304]
  NUP43 (103240152): nucleoporin 43 [K14305]
  NUP62CL (103232452): nucleoporin 62 C-terminal like [K14306]
  NUP62 (103235065): nucleoporin 62 [K14306]
  NUP58 (103249033): nucleoporin 58 [K14307]
  NUP54 (103235826): nucleoporin 54 [K14308]
  NUP93 (103233046): nucleoporin 93 [K14309]
  NUP205 (103227400): nucleoporin 205 [K14310]
  NUP188 (103239780): nucleoporin 188 [K14311]
  NUP155 (103215148): nucleoporin 155 [K14312]
  NUP35 (103217471): nucleoporin 35 [K14313]
  NUP210L (103225872): nucleoporin 210 like [K14314]
  NUP210 (103228038): nucleoporin 210 [K14314]
  NDC1 (103224788): NDC1 transmembrane nucleoporin [K14315]
  POM121L2 (103221964): POM121 transmembrane nucleoporin like 2 [K14316]
  POM121C (103246644): POM121 transmembrane nucleoporin [K14316]
  NUP214 (103239737): nucleoporin 214 [K14317]
  NUP88 (103242234): nucleoporin 88 [K14318]
  SQSTM1 (103245112): sequestosome 1 [K14381]
  ACTR1A (103216438): ARP1 actin-related protein 1 homolog A, centractin alpha [K16575]
  ACTR1B (103241091): ARP1 actin-related protein 1 homolog B, centractin beta [K16575]
  ACTR10 (103229088): actin-related protein 10 homolog [K16576]
  ANG (103231355): angiogenin [K16631; EC 3.1.27.-]
  ANXA11 (103215923): annexin A11 [K17095]
  ANXA7 (103216003): annexin A7 [K17095]
  RB1CC1 (103236790): RB1 inducible coiled-coil 1 [K17589]
  ATG14 (103229035): autophagy related 14 [K17889]
  ATG2B (103229646): autophagy related 2B [K17906]
  ATG2A (103232842): autophagy related 2A [K17906]
  WIPI1 (103243149): WD repeat domain, phosphoinositide interacting 1 [K17908]
  WIPI2 (103246841): WD repeat domain, phosphoinositide interacting 2 [K17908]
  AMBRA1 (103236448): autophagy and beclin 1 regulator 1 [K17985]
  GLE1 (103239795): GLE1, RNA export mediator [K18723]
  SPG11 (103246093): spastic paraplegia 11 (autosomal recessive) [K19026]
  ATG101 (103238337): autophagy related 101 [K19730]
  OPTN (103237899): optineurin [K19946]
  MCU (103216021): mitochondrial calcium uniporter [K20858]
  NRBF2 (103216125): nuclear receptor binding factor 2 [K21246]
  ULK1 (103239428): unc-51 like autophagy activating kinase 1 [K21357; EC 2.7.11.1]
  CHCHD10 (103223022): coiled-coil-helix-coiled-coil-helix domain-containing protein 10 [K22759]
  FIG4 (103240600): FIG4 phosphoinositide 5-phosphatase [K22913; EC 3.1.3.-]
  TARDBP (103225619): TAR DNA binding protein [K23600]
  C12H9orf72 (103219325): chromosome 12 open reading frame, human C9orf72 [K23609]
  WDR41 (103223459): WD repeat domain 41 [K23610]
  SMCR8 (103242490): Smith-Magenis syndrome chromosome region, candidate 8 [K23611]
  ATXN2L (103230334): ataxin 2 like [K23625]
  ATXN2 (103239131): ataxin 2 [K23625]

The pathway described above: Amyotrophic lateral sclerosis - Chlorocebus sabaeus (green monkey)
KEGG pathway csab05014
Class: Human Diseases > Neurodegenerative disease

Amyotrophic lateral sclerosis (ALS) is a neurodegenerative disorder characterized by a progressive degeneration of motor neurons in the brain and spinal cord. In 90% of patients, ALS is sporadic, with no clear genetic linkage. On the other hand, the remaining 10% of cases show familial inheritance, with mutations in SOD1, TDP43(TARDBP), FUS, or C9orf72 genes being the most frequent causes. In spite of such difference, familial ALS and sporadic ALS have similarities in their pathological features. Proposed disease mechanisms contributing to motor neuron degeneration in ALS are: impaired proteostasis, aberrant RNA processing, mitochondrial disfunction and oxidative stress, microglia activation, and axonal dysfunction.
